Complex: Predicted complex CAV2-SLC7A6OS-TAS2R31-TAS2R50
Organism: Homo sapiens
Complex Portal accession: CPX-13668

Components:
1. CAV2 (Caveolin-2, UniProt P51636)
2. TAS2R31 (Taste receptor type 2 member 31, UniProt P59538)
3. TAS2R50 (Taste receptor type 2 member 50, UniProt P59544)
4. SLC7A6OS (Probable RNA polymerase II nuclear localization protein SLC7A6OS, UniProt Q96CW6)

hu.MAP: huMAP3_14662.1
Evidence: machine learning method evidence used in automatic assertion (ECO:0008004)